1-deoxy-D-xylulose 5-phosphate biosynthesis in Brevundimonas aurantiaca

Class: Metabolic intermediate biosynthesis. Proteins placed by automatic annotation (unreviewed entries).

Sub-pathway: 1-deoxy-D-xylulose 5-phosphate from D-glyceraldehyde 3-phosphate and pyruvate
Step 1 of 1: 1-deoxy-D-xylulose-5-phosphate synthase (EC 2.2.1.7). Genes: dxs (GGQ93_000443, A0A7W9C519)
  D-glyceraldehyde 3-phosphate + pyruvate + H(+) = 1-deoxy-D-xylulose 5-phosphate + CO2 [RHEA:12605]
